A KEGG organism pathway
Organism: Hydrogenophaga sp. SNF1 (Prokaryotes > Bacteria > Betaproteobacteria > Hydrogenophaga)
Genes are placed on KEGG's reference pathway by orthology. The organism may not use every step.

## Reactions
- epsilon-Caprolactone => 6-Hydroxyhexanoic acid. epsilon-Caprolactone + H2O <=> 6-Hydroxyhexanoic acid (R03751, EC 3.1.1.17). Catalysed by gluconolactonase: SOM08_05150.
- Adipyl-CoA => 5-Carboxy-2-pentenoyl-CoA. Adipyl-CoA + FAD <=> 5-Carboxy-2-pentenoyl-CoA + FADH2 (R06943, EC 1.3.99.-). Catalysed by acyl-CoA dehydrogenase: SOM08_19470.
- 5-Carboxy-2-pentenoyl-CoA => (3S)-3-Hydroxyadipyl-CoA. 5-Carboxy-2-pentenoyl-CoA + H2O <=> (3S)-3-Hydroxyadipyl-CoA (R06942, EC 4.2.1.17). Catalysed by enoyl-CoA hydratase: SOM08_17265, SOM08_17970, SOM08_20650; 3-hydroxyacyl-CoA dehydrogenase / enoyl-CoA hydratase / 3-hydroxybutyryl-CoA epimerase: SOM08_13560.
- (3S)-3-Hydroxyadipyl-CoA => 3-Oxoadipyl-CoA. (3S)-3-Hydroxyadipyl-CoA + NAD+ <=> 3-Oxoadipyl-CoA + NADH + H+ (R06941, EC 1.1.1.35). Catalysed by 3-hydroxyacyl-CoA dehydrogenase / enoyl-CoA hydratase / 3-hydroxybutyryl-CoA epimerase: SOM08_13560.

Name of this pathway: Caprolactam degradation - Hydrogenophaga sp. SNF1
KEGG pathway hydr00930
Class: Metabolism > Xenobiotics biodegradation and metabolism
